Pathway: Oxidative phosphorylation - Kosakonia oryzae
KEGG pathway kor00190
Organism: Kosakonia oryzae (Prokaryotes > Bacteria > Enterobacteria > Kosakonia)
The steps and any description are KEGG's general ones. This genome's genes are matched to them by orthology.
Class: Metabolism > Energy metabolism

Reactions
  Succinate + Quinone => Fumarate + Hydroquinone. Quinone + Succinate <=> Hydroquinone + Fumarate (R02164, EC 1.3.5.1). Catalysed by succinate dehydrogenase flavoprotein subunit: sdhA (AWR26_17590); succinate dehydrogenase iron-sulfur subunit: sdhB (AWR26_17585); succinate dehydrogenase cytochrome b subunit: sdhC (AWR26_17600); succinate dehydrogenase membrane anchor subunit: sdhD (AWR26_17595); succinate dehydrogenase flavoprotein subunit: frdA (AWR26_22975); succinate dehydrogenase iron-sulfur subunit: AWR26_22980; succinate dehydrogenase subunit C: frdC (AWR26_22985); succinate dehydrogenase subunit D: frdD (AWR26_22990).
  Ubiquinone + NADH + H+ => Ubiquinol + NAD+. Ubiquinone + NADH + H+ + 4 H+ <=> Ubiquinol + NAD+ + 4 H+ (R11945, EC 7.1.1.2). Catalysed by NADH-quinone oxidoreductase subunit A: nuoA (AWR26_08075); NADH-quinone oxidoreductase subunit B: nuoB (AWR26_08080); NADH-quinone oxidoreductase subunit E: nuoE (AWR26_08090); NADH-quinone oxidoreductase subunit F: nuoF (AWR26_08095); NADH-quinone oxidoreductase subunit G: nuoG (AWR26_08100); NADH-quinone oxidoreductase subunit H: nuoH (AWR26_08105); NADH-quinone oxidoreductase subunit I: nuoI (AWR26_08110); NADH-quinone oxidoreductase subunit J: nuoJ (AWR26_08115); NADH-quinone oxidoreductase subunit K: nuoK (AWR26_08120); NADH-quinone oxidoreductase subunit L: nuoL (AWR26_08125); NADH-quinone oxidoreductase subunit M: nuoM (AWR26_08130); NADH-quinone oxidoreductase subunit N: nuoN (AWR26_08135); NADH-quinone oxidoreductase subunit C/D: nuoC (AWR26_08085).

Other genes on the map
  AWR26_15395: NAD(P)/FAD-dependent oxidoreductase [K03885; EC 1.6.5.9]
  cyoE (AWR26_19305): heme o synthase [K02257; EC 2.5.1.141]
  AWR26_19300: cytochrome o ubiquinol oxidase subunit IV [K02300]
  AWR26_19295: cytochrome o ubiquinol oxidase subunit III [K02299]
  cyoB (AWR26_19290): cytochrome o ubiquinol oxidase subunit I [K02298; EC 7.1.1.3]
  cyoA (AWR26_19285): cytochrome o ubiquinol oxidase subunit II [K02297; EC 7.1.1.3]
  AWR26_11210: cytochrome ubiquinol oxidase subunit I [K00425; EC 7.1.1.7]
  AWR26_12525: cytochrome ubiquinol oxidase subunit I [K00425; EC 7.1.1.7]
  cydA (AWR26_17555): cytochrome ubiquinol oxidase subunit I [K00425; EC 7.1.1.7]
  cydB (AWR26_11205): cytochrome d ubiquinol oxidase subunit II [K00426; EC 7.1.1.7]
  cydB (AWR26_12520): cytochrome d ubiquinol oxidase subunit II [K00426; EC 7.1.1.7]
  cydB (AWR26_17550): cytochrome d ubiquinol oxidase subunit II [K00426; EC 7.1.1.7]
  cydX (AWR26_17545): cytochrome bd-I oxidase subunit CydX [K00424; EC 7.1.1.7]
  atpA (AWR26_24530): F0F1 ATP synthase subunit alpha [K02111; EC 7.1.2.2, 7.2.2.1]
  atpD (AWR26_24540): F0F1 ATP synthase subunit beta [K02112; EC 7.1.2.2, 7.2.2.1]
  atpG (AWR26_24535): F0F1 ATP synthase subunit gamma [K02115]
  atpH (AWR26_24525): F0F1 ATP synthase subunit delta [K02113]
  atpC (AWR26_24545): F0F1 ATP synthase subunit epsilon [K02114]
  atpB (AWR26_24510): F0F1 ATP synthase subunit [K02108]
  atpF (AWR26_24520): F0F1 ATP synthase subunit [K02109]
  atpE (AWR26_24515): F0F1 ATP synthase subunit [K02110]

Modules complete in this genome
  Fumarate reductase, prokaryotes (M00150)
  Cytochrome bd ubiquinol oxidase (M00153)
  NADH:quinone oxidoreductase, prokaryotes (M00144)
  Succinate dehydrogenase, prokaryotes (M00149)
  Cytochrome o ubiquinol oxidase (M00417)
  F-type ATPase, prokaryotes and chloroplasts (M00157)
